Protoheme biosynthesis in Allosphingosinicella indica

Class: Porphyrin-containing compound metabolism. Proteins placed by automatic annotation (unreviewed entries).

Sub-pathway: protoheme from protoporphyrin-IX
Step 1 of 1: protoporphyrin ferrochelatase (EC 4.98.1.1); coproporphyrin ferrochelatase (EC 4.99.1.9). Genes: hemH (SAMN06295910_1297, A0A1X7G7E4)
  heme b + 2 H(+) = protoporphyrin IX + Fe(2+) [RHEA:22584]
  Fe-coproporphyrin III + 2 H(+) = coproporphyrin III + Fe(2+) [RHEA:49572]
